Galactose metabolism in Pseudolactococcus laudensis

Class: Carbohydrate metabolism. Proteins placed by automatic annotation (unreviewed entries).

Member: UDP-glucose 4-epimerase (EC 5.1.3.2). Genes: galE (HZR21_05735, A0A7V8SJR4)
  UDP-alpha-D-glucose = UDP-alpha-D-galactose [RHEA:22168]
